Pathway: Protein export - Vreelandella olivaria
KEGG pathway hol03060
Organism: Vreelandella olivaria (Prokaryotes > Bacteria > other Gammaproteobacteria > Vreelandella)
Genes are placed on KEGG's reference pathway by orthology. The organism may not use every step.
Class: Genetic Information Processing > Folding, sorting and degradation

The protein export is the active transport of proteins from the cytoplasm to the exterior of the cell, or to the periplasmic compartment in Gram-negative bacteria. The sec dependent pathway is the general protein export system that transports newly synthesized proteins into or across the cell membrane. The translocation channel is formed from a conserved trimeric membrane protein complex, called the Sec61/SecY complex. The twin-arginine translocation (Tat) pathway is another protein transport system that transports folded proteins in bacteria, archaea, and chloroplasts. Many Tat systems comprise three functionally different membrane proteins, TatA, TatB, and TatC, but TatA and TatE seem to have overlapping functions, with TatA having by far the more important role.

Genes
HORIV_02670: hypothetical protein [K03076]
secE (HORIV_02300): protein translocase subunit SecE [K03073]
secG (HORIV_04720): protein-export membrane protein SecG [K03075]
HORIV_09550: hypothetical protein [K03072]
secF (HORIV_09540): protein translocase subunit SecF [K03074]
yajC (HORIV_09580): preprotein translocase subunit YajC [K03210]
HORIV_73720: hypothetical protein [K03217]
yidC (HORIV_73730): membrane protein insertase YidC [K03217]
HORIV_26770: hypothetical protein [K03070; EC 7.4.2.8]
secB (HORIV_00590): protein-export protein SecB [K03071]
HORIV_06670: hypothetical protein [K03110]
HORIV_06680: hypothetical protein [K03110]
tatA (HORIV_55630): Sec-independent protein translocase protein TatA [K03116]
HORIV_55640: hypothetical protein [K03117]
tatC (HORIV_55650): Sec-independent protein translocase protein TatC [K03118]
HORIV_27950: hypothetical protein [K03100; EC 3.4.21.89]
HORIV_58420: hypothetical protein [K03101; EC 3.4.23.36]
HORIV_58430: hypothetical protein [K03101; EC 3.4.23.36]
